Organism: Fundulus heteroclitus. Proteins placed by automatic annotation (unreviewed entries).

Sub-pathway: D-glucuronate from myo-inositol
Step 1 of 1: inositol oxygenase (EC 1.13.99.1). Genes: Q5XVN3, ENSFHEG00000003800.1 (A0A3Q2QA99)
  myo-inositol + O2 = D-glucuronate + H2O + H(+) [RHEA:23696]

Pathway: myo-inositol degradation into D-glucuronate (polyol metabolism) in Fundulus heteroclitus.
